One subsystem of EMBL GEMs Fibrobacter succinogenes subsp succinogenes S85, a genome-scale metabolic model of Fibrobacter succinogenes subsp succinogenes S85: 23 reactions and 11 genes.
The model file names no subsystems; reactions are grouped by the subsystem or pathway that their identifiers have in BiGG, VMH, KEGG or MetaCyc, so a group may be only a fragment of its pathway.

- 4-Aminobutanoate [extracellular space] + H+ [extracellular space] <-> 4-Aminobutanoate [cytosol] + H+ [cytosol]. 4 aminobutyrate reversible transport in via proton symport, no gene assigned.
- Acetaldehyde [extracellular space] <-> Acetaldehyde [cytosol]. Acetaldehyde reversible transport, spontaneous (no gene).
- L-Alanine [extracellular space] + H+ [extracellular space] <-> L-Alanine [cytosol] + H+ [cytosol]. L alanine reversible transport via proton symport, encoded by WP_014547037.1.
- L-Alanine [extracellular space] + Sodium [extracellular space] -> L-Alanine [cytosol] + Sodium [cytosol]. Alanine-Sodium symporter, encoded by WP_014545507.1.
- Benzoate [extracellular space] <-> Benzoate [cytosol]. Benzoate transport (diffusion), spontaneous (no gene).
- CO2 [extracellular space] <-> CO2 [cytosol]. CO2 transporter via diffusion, spontaneous (no gene).
- Ethanolamine [extracellular space] <-> Ethanolamine [cytosol]. Ethanolamine transport via diffusion  extracellular, no gene assigned.
- H2O [extracellular space] <-> H2O [cytosol]. H2O transport via diffusion, spontaneous (no gene).
- Hydrogen sulfide [extracellular space] <-> Hydrogen sulfide [cytosol]. H2St, spontaneous (no gene).
- H+ [extracellular space] + Potassium [extracellular space] -> H+ [cytosol] + Potassium [cytosol]. Potassium reversible transport  via proton symport, encoded by WP_014546177.1 or (WP_014546177.1 and WP_015732029.1).
- H+ [extracellular space] + L-Lactate [extracellular space] <-> H+ [cytosol] + L-Lactate [cytosol]. L lactate reversible transport via proton symport, no gene assigned.
- Sodium [cytosol] + H+ [extracellular space] -> H+ [cytosol] + Sodium [extracellular space]. Sodium proton antiporter  HNA is 11, encoded by WP_014545684.1.
- Ammonium [extracellular space] <-> Ammonium [cytosol]. Ammonia reversible transport, encoded by WP_014546485.1 (can also be spontaneous).
- O2 [extracellular space] <-> O2 [cytosol]. O2 transport  diffusion, spontaneous (no gene).
- H+ [extracellular space] + Phosphate [extracellular space] <-> H+ [cytosol] + Phosphate [cytosol]. Phosphate reversible transport via symport, encoded by WP_014546678.1.
- H+ [extracellular space] + (R)-Pantothenate [extracellular space] <-> H+ [cytosol] + (R)-Pantothenate [cytosol]. Pantothenate reversible transport via proton symport, encoded by WP_014545851.1.
- Sodium [extracellular space] + (R)-Pantothenate [extracellular space] <-> Sodium [cytosol] + (R)-Pantothenate [cytosol]. Pantothenate sodium symporter, encoded by WP_014546804.1.
- H+ [extracellular space] + L-Proline [extracellular space] <-> H+ [cytosol] + L-Proline [cytosol]. L proline reversible transport via proton symport, encoded by WP_014546761.1.
- Sodium [extracellular space] + L-Proline [extracellular space] -> Sodium [cytosol] + L-Proline [cytosol]. Na+/Proline-L symporter, encoded by WP_014546761.1.
- 2 Sodium [extracellular space] + Sulfate [extracellular space] -> 2 Sodium [cytosol] + Sulfate [cytosol]. SO4t4 2, encoded by WP_015731857.1.
- Spermidine [cytosol] + H+ [extracellular space] -> H+ [cytosol] + Spermidine [extracellular space]. Spermidine transport out via proton antiport, no gene assigned.
- Sodium [extracellular space] + L-Threonine [extracellular space] -> Sodium [cytosol] + L-Threonine [cytosol]. L-threonine  via sodium symport, no gene assigned.
- H+ [extracellular space] + Xanthosine [extracellular space] <-> H+ [cytosol] + Xanthosine [cytosol]. Xanthosine transport in via proton symport, no gene assigned.

Genes: WP_014547037.1, WP_014545507.1, WP_014546177.1, WP_015732029.1, WP_014545684.1, WP_014546485.1, WP_014546678.1, WP_014545851.1, WP_014546804.1, WP_014546761.1, WP_015731857.1

Subsystem: Transport, extracellular